A KEGG organism pathway
Organism: Mycoplasma anseris (Prokaryotes > Bacteria > Mycoplasmatota > Metamycoplasma)
Genes are placed on KEGG's reference pathway by orthology. The organism may not use every step.
Only part of this genome's gene assignments is listed here.

Genes:
- ffs (DP065_02385): signal recognition particle 4.5S RNA [K01983]
- secA (DP065_00910): preprotein translocase subunit SecA [K03070; EC 7.4.2.8]
- secE (DP065_02090): preprotein translocase subunit SecE [K03073]
- secG (DP065_00395): preprotein translocase subunit SecG [K03075]
- ffh (DP065_00245): signal recognition particle subunit SRP54 [K03106; EC 3.6.5.4]
- DP065_02270: signal recognition particle-docking protein FtsY [K03110]
- DP065_00410: hypothetical protein [K12257]

The pathway described above: Protein export - Mycoplasma anseris
KEGG pathway mane03060
Class: Genetic Information Processing > Folding, sorting and degradation

The protein export is the active transport of proteins from the cytoplasm to the exterior of the cell, or to the periplasmic compartment in Gram-negative bacteria. The sec dependent pathway is the general protein export system that transports newly synthesized proteins into or across the cell membrane. The translocation channel is formed from a conserved trimeric membrane protein complex, called the Sec61/SecY complex. The twin-arginine translocation (Tat) pathway is another protein transport system that transports folded proteins in bacteria, archaea, and chloroplasts. Many Tat systems comprise three functionally different membrane proteins, TatA, TatB, and TatC, but TatA and TatE seem to have overlapping functions, with TatA having by far the more important role.
